Dimethylallyl diphosphate biosynthesis in Pontibacter qinzhouensis

Class: Isoprenoid biosynthesis. Proteins placed by automatic annotation (unreviewed entries).

Sub-pathway: dimethylallyl diphosphate from (2E)-4-hydroxy-3-methylbutenyl diphosphate
Step 1 of 1: 4-hydroxy-3-methylbut-2-enyl diphosphate reductase (EC 1.17.7.4). Genes: ispH (FVR03_13650, A0A5C8K439)
  isopentenyl diphosphate + 2 oxidized [2Fe-2S]-[ferredoxin] + H2O = (2E)-4-hydroxy-3-methylbut-2-enyl diphosphate + 2 reduced [2Fe-2S]-[ferredoxin] + 2 H(+) [RHEA:24488]
  dimethylallyl diphosphate + 2 oxidized [2Fe-2S]-[ferredoxin] + H2O = (2E)-4-hydroxy-3-methylbut-2-enyl diphosphate + 2 reduced [2Fe-2S]-[ferredoxin] + 2 H(+) [RHEA:24825]
Step 1 of 1: 4-hydroxy-3-methylbut-2-enyl diphosphate reductase (EC 1.17.7.4). Genes: ispH (FVR03_03380, A0A5C8KD99)
  dimethylallyl diphosphate + 2 oxidized [2Fe-2S]-[ferredoxin] + H2O = (2E)-4-hydroxy-3-methylbut-2-enyl diphosphate + 2 reduced [2Fe-2S]-[ferredoxin] + 2 H(+) [RHEA:24825]
  isopentenyl diphosphate + 2 oxidized [2Fe-2S]-[ferredoxin] + H2O = (2E)-4-hydroxy-3-methylbut-2-enyl diphosphate + 2 reduced [2Fe-2S]-[ferredoxin] + 2 H(+) [RHEA:24488]
